L-arginine biosynthesis in Stutzerimonas stutzeri ATCC 17588 = LMG 11199

Class: Amino-acid biosynthesis. Proteins placed by automatic annotation (unreviewed entries).

Sub-pathway: N(2)-acetyl-L-ornithine from L-glutamate
Step 1 of 4: amino-acid N-acetyltransferase (EC 2.3.1.1). Genes: argA (PSTAB_0304, A0A4P1S897)
  L-glutamate + acetyl-CoA = N-acetyl-L-glutamate + CoA + H(+) [RHEA:24292]
Step 1 of 4: amino-acid N-acetyltransferase (EC 2.3.1.1); glutamate N-acetyltransferase (EC 2.3.1.35). Genes: argJ (PSTAB_3213, F8HA93)
  L-glutamate + acetyl-CoA = N-acetyl-L-glutamate + CoA + H(+) [RHEA:24292]
  N(2)-acetyl-L-ornithine + L-glutamate = N-acetyl-L-glutamate + L-ornithine [RHEA:15349]
Step 2 of 4: acetylglutamate kinase (EC 2.7.2.8). Genes: argB (PSTAB_0505, A0A4P1S9W0)
  N-acetyl-L-glutamate + ATP = N-acetyl-L-glutamyl 5-phosphate + ADP [RHEA:14629]
Step 3 of 4: N-acetyl-gamma-glutamyl-phosphate reductase (EC 1.2.1.38). Genes: argC (PSTAB_0650, F8H9A5)
  N-acetyl-L-glutamate 5-semialdehyde + phosphate + NADP(+) = N-acetyl-L-glutamyl 5-phosphate + NADPH + H(+) [RHEA:21588]
Step 4 of 4: acetylornithine transaminase (EC 2.6.1.11). Genes: argD (PSTAB_1559, F8H694)
  N(2)-acetyl-L-ornithine + 2-oxoglutarate = N-acetyl-L-glutamate 5-semialdehyde + L-glutamate [RHEA:18049]

Sub-pathway: carbamoyl phosphate from bicarbonate
Step 1 of 1: carbamoyl-phosphate synthase (glutamine-hydrolyzing) (EC 6.3.5.5). Genes: carA (PSTAB_3369, F8GZK6)
  hydrogencarbonate + L-glutamine + 2 ATP + H2O = carbamoyl phosphate + L-glutamate + 2 ADP + phosphate + 2 H(+) [RHEA:18633]
  L-glutamine + H2O = L-glutamate + NH4(+) [RHEA:15889]
Step 1 of 1: carbamoyl-phosphate synthase (glutamine-hydrolyzing) (EC 6.3.5.5); carbamoyl-phosphate synthase (ammonia) (EC 6.3.4.16). Genes: carB (PSTAB_3368, F8GZK5)
  hydrogencarbonate + L-glutamine + 2 ATP + H2O = carbamoyl phosphate + L-glutamate + 2 ADP + phosphate + 2 H(+) [RHEA:18633]
  hydrogencarbonate + NH4(+) + 2 ATP = carbamoyl phosphate + 2 ADP + phosphate + 2 H(+) [RHEA:18029]

Sub-pathway: L-arginine from L-ornithine and carbamoyl phosphate
Step 2 of 3: argininosuccinate synthase (EC 6.3.4.5). Genes: argG (PSTAB_1110, A0A4P1S8P7)
  L-citrulline + L-aspartate + ATP = 2-(N(omega)-L-arginino)succinate + AMP + diphosphate + H(+) [RHEA:10932]
Step 3 of 3: argininosuccinate lyase (EC 4.3.2.1). Genes: argH (PSTAB_0557, F8H8K2), argH (PSTAB_3049, F8H8X2)
  2-(N(omega)-L-arginino)succinate = fumarate + L-arginine [RHEA:24020]
